Clusters of the STRING functional association network
Organism: Bacteroides stercoris

DNA/RNA polymerase superfamily, and Aminoglycan biosynthetic process: KWR55163.1, KWR55164.1, mepA_4, dinB, yccF
Mixed, incl. Haloacid dehalogenase-like hydrolase, and Maltose acetyltransferase: hprA, gph, ppaX_1, KWR51959.1, ppaX_2, KWR51961.1, KWR51962.1
Mostly uncharacterized, incl. TPR repeat, and Negative regulation of biological process: KWR57587.1, KWR57613.1, KWR57618.1, KWR57626.1, KWR57676.1, KWR57005.1, KWR57015.1, KWR57051.1, tcyA, KWR57056.1, KWR57057.1, KWR57174.1, KWR57189.1, tadD, KWR56451.1, KWR56487.1, KWR56566.1, basS, KWR56690.1, KWR56018.1, KWR56019.1, prc_2, KWR56133.1, KWR56184.1, KWR55594.1, KWR55595.1, btuB_2, KWR55628.1, nudC_1, KWR55678.1, KWR55694.1, rny, zapA, KWR55173.1, KWR54870.1, KWR54885.1, KWR54904.1, mutS2_2, KWR54949.1, KWR54953.1, mepM_5, KWR54045.1, KWR53383.1, ycf3, KWR53437.1, KWR53126.1, KWR52246.1
Mostly uncharacterized, incl. TPR repeat, and SPOR domain: KWR57587.1, KWR57613.1, KWR57618.1, KWR57676.1, KWR57005.1, KWR57015.1, KWR57051.1, tcyA, KWR57056.1, KWR57057.1, KWR57189.1, tadD, KWR56451.1, KWR56487.1, KWR56566.1, basS, KWR56690.1, KWR56018.1, KWR56019.1, prc_2, KWR56133.1, KWR56184.1, btuB_2, KWR55628.1, nudC_1, KWR55678.1, KWR55694.1, KWR54870.1, KWR54885.1, KWR54904.1, mutS2_2, KWR54949.1, KWR54953.1, KWR54045.1, KWR53383.1, ycf3, KWR53437.1, KWR53126.1, KWR52246.1
Mostly uncharacterized, incl. SPOR domain, and Negative regulation of biological process: KWR57613.1, KWR57676.1, KWR57015.1, KWR57051.1, tcyA, KWR57056.1, KWR57057.1, KWR56451.1, basS, KWR56018.1, KWR56019.1, prc_2, KWR56133.1, KWR56184.1, KWR55678.1, KWR55694.1, KWR54870.1, KWR54885.1, KWR54904.1, mutS2_2, KWR54949.1, KWR54953.1, KWR54045.1, KWR53126.1
Large ribosomal subunit, and mRNA binding: rplB, rpsC, rplP, rplN, rplE
Mostly uncharacterized, incl. Tricorn protease C1 domain, and SPOR domain: KWR57613.1, KWR57015.1, basS, KWR56018.1, KWR56019.1, prc_2, KWR56133.1, KWR55694.1, KWR54904.1, KWR54949.1, KWR54953.1, KWR53126.1
Mixed, incl. SPOR domain, and Carbohydrate-binding-like fold: KWR57613.1, KWR57015.1, KWR56018.1, KWR56019.1, KWR54904.1, KWR53126.1
Mixed, incl. Smr domain, and Winged helix-like DNA-binding domain superfamily: KWR57676.1, KWR56451.1, KWR54870.1, mutS2_2, KWR54045.1
Mostly uncharacterized, incl. NAD catabolic process, and Tetratricopeptide repeat: KWR57587.1, KWR57618.1, KWR56487.1, KWR56566.1, KWR56690.1, btuB_2, KWR55628.1, nudC_1, KWR53383.1, KWR53437.1, KWR52246.1
Mixed, incl. Translocation and assembly module TamB, and Short repeat of unknown function (DUF308): KWR57587.1, KWR57618.1, KWR53383.1, KWR53437.1, KWR52246.1
Mixed, incl. K Homology domain, type 1, and Cytokinetic process: KWR57174.1, rny, zapA, KWR55173.1, mepM_5
Mixed, incl. Lipid transporter activity, and C-methyltransferase activity: pafA, KWR54029.1, KWR54031.1, KWR54032.1, KWR54033.1, tlyC, KWR54035.1, rlmN, KWR54037.1, pdxA, KWR54040.1, KWR54041.1, KWR54043.1, pqqD
Mixed, incl. C-methyltransferase activity, and Penicillin binding: rlmN, KWR54037.1, pdxA, KWR54040.1, KWR54041.1
Lipid transporter activity, and PPIC-type PPIASE domain: KWR54031.1, KWR54032.1, KWR54033.1, tlyC, KWR54035.1
Mixed, incl. Membrane organization, and Peptidase S26: KWR57566.1, comL, KWR56604.1, lepB_1, lepB_2, KWR56000.1, KWR56001.1, KWR56026.1, KWR56081.1, KWR56189.1, bamA, skp, KWR56193.1, KWR56245.1, KWR55602.1, KWR55691.1, prsA3, KWR54793.1, surA, lptD, KWR54796.1, KWR54882.1, KWR54883.1, KWR54540.1, KWR53397.1, KWR53143.1, KWR51786.1
Membrane organization, and Peptidyl-prolyl cis-trans isomerase, PpiC-type: KWR57566.1, comL, KWR56604.1, KWR56081.1, KWR56189.1, bamA, skp, KWR56193.1, KWR55691.1, prsA3, KWR54793.1, surA, lptD, KWR54796.1, KWR53143.1
Protein insertion into membrane: KWR57566.1, comL, KWR56189.1, bamA, skp, KWR56193.1
Peptidyl-prolyl cis-trans isomerase, PpiC-type, and Lipid binding: prsA3, KWR54793.1, surA, lptD, KWR54796.1
Mixed, incl. Nucleotide modification associated domain 1, and Acid-thiol ligase activity: KWR56026.1, KWR56245.1, KWR55602.1, KWR54882.1, KWR54883.1, KWR54540.1, KWR53397.1, KWR51786.1
Mixed, incl. PD-(D/E)XK endonuclease-like domain superfamily, and rRNA methylation: cbh, addA, addB, rsmD, KWR56472.1, KWR56473.1, recD2_1, KWR56475.1, KWR56492.1, KWR55572.1
PD-(D/E)XK endonuclease-like domain superfamily, and Nucleophile aminohydrolases, N-terminal: cbh, addA, addB, KWR56492.1, KWR55572.1
Mixed, incl. UvrD-like helicase C-terminal domain, and rRNA methylation: rsmD, KWR56472.1, KWR56473.1, recD2_1, KWR56475.1
Mixed, incl. PP-loop family, and Tetratricopeptide repeat: KWR55236.1, KWR55237.1, KWR55238.1, ttcA, KWR55240.1
Mixed, incl. TatD related DNase, and RNA 5-end processing: ycfH_2, yidD, KWR54204.1, KWR54205.1, KWR54206.1, yvdD
Mixed, incl. Endonuclease/exonuclease/phosphatase, and Pantothenate and CoA biosynthesis: KWR57104.1, KWR57164.1, dacA, KWR55255.1, afr, hslR, pth, KWR55269.1, nusB, KWR55272.1, coaE, KWR55274.1, KWR54924.1, KWR54236.1, KWR54240.1, KWR54241.1, KWR54242.1, KWR54243.1, KWR54269.1, KWR52575.1, KWR52577.1, KWR52579.1, KWR52581.1, mepM_6, rseP
Mixed, incl. Endonuclease/exonuclease/phosphatase, and PDZ domain 6: KWR57164.1, KWR55255.1, KWR54924.1, KWR54236.1, KWR54240.1, KWR54241.1, KWR54242.1, KWR54243.1, KWR54269.1, KWR52575.1, KWR52577.1, KWR52579.1, KWR52581.1, mepM_6, rseP
Mixed, incl. Lamin tail domain, and Carbohydrate-binding-like fold: KWR55255.1, KWR54240.1, KWR54241.1, KWR54242.1, KWR54243.1
Mixed, incl. PDZ domain 6, and Exoribonuclease activity: KWR52575.1, KWR52577.1, KWR52579.1, KWR52581.1, mepM_6, rseP
Mixed, incl. Pantothenate and CoA biosynthesis, and Phosphorus-oxygen lyase activity: KWR57104.1, dacA, afr, hslR, pth, KWR55269.1, nusB, KWR55272.1, coaE, KWR55274.1
Mixed, incl. dephospho-CoA kinase activity, and Protein phosphopantetheinylation: KWR57104.1, KWR55269.1, nusB, coaE, KWR55274.1
Rhomboid family, and Bacterial (prokaryotic) histone like domain: hup_1, dcp, KWR55621.1, KWR55622.1, aarA_2, hupB
Mixed, incl. Sigma-70, region 4, and rRNA methyltransferase activity: KWR54557.1, KWR54558.1, KWR54559.1, ylaC_3, KWR54562.1, rlmH
Mixed, incl. Porin activity, and Protein transport: KWR57512.1, dtpA, ybaK, cwlS, KWR57625.1, KWR57642.1, KWR57776.1, KWR57777.1, KWR56976.1, KWR57075.1, pdsO, KWR57147.1, KWR57161.1, KWR57162.1, tri1, tonB, KWR56665.1, ycfH_1, KWR56667.1, KWR56668.1, KWR56669.1, KWR56670.1, KWR56054.1, KWR56127.1, KWR55642.1, ompA, KWR55644.1, KWR55645.1, KWR55646.1, KWR55647.1, KWR55648.1, KWR54798.1, cirA_5, KWR54850.1, pdxJ, KWR54875.1, KWR54876.1, tolA_full, yajL, recG, mepM_2, cirA_6, KWR54532.1, KWR53622.1, KWR53224.1, KWR53225.1, KWR53121.1, KWR53014.1, pdxH, atsA_6, KWR52085.1
Mixed, incl. Porin activity, and Lysin motif: dtpA, ybaK, cwlS, KWR57625.1, KWR57642.1, KWR57776.1, KWR57777.1, KWR56976.1, KWR57075.1, pdsO, KWR57161.1, KWR57162.1, tri1, KWR56054.1, KWR55642.1, ompA, KWR55644.1, KWR55645.1, KWR55646.1, KWR55647.1, KWR55648.1, KWR54798.1, mepM_2, KWR54532.1, KWR53622.1, KWR53224.1, KWR53225.1, KWR53014.1, atsA_6, KWR52085.1
Porin activity, and Lysin motif: dtpA, ybaK, cwlS, KWR57625.1, KWR57642.1, KWR57776.1, KWR57777.1, KWR56976.1, KWR57075.1, pdsO, KWR57161.1, KWR57162.1, tri1, KWR56054.1, KWR54798.1, mepM_2, KWR54532.1, KWR53622.1, KWR53224.1, KWR53225.1, KWR53014.1, atsA_6, KWR52085.1
Mixed, incl. Domain of unknown function DUF3868, and Protein of unknown function DUF3575: dtpA, ybaK, cwlS, KWR57625.1, KWR57642.1, KWR57776.1, KWR57777.1, KWR56976.1, KWR57075.1, pdsO, KWR56054.1, mepM_2, KWR53622.1, KWR53224.1, KWR53225.1, atsA_6, KWR52085.1
Domain of unknown function DUF3868, and Protein of unknown function DUF3575: KWR57642.1, KWR57776.1, KWR57777.1, KWR56976.1, KWR57075.1, pdsO, KWR56054.1, mepM_2, KWR53622.1, KWR53224.1, KWR53225.1
Domain of unknown function, B. Theta Gene description (DUF3868), and Autotransporter beta-domain: KWR57642.1, KWR56976.1, KWR53622.1, KWR53224.1, KWR53225.1
Mixed, incl. WD40-like beta propeller, and Chaperone protein Skp: KWR57161.1, KWR57162.1, tri1, KWR54798.1, KWR53014.1
